DNA replication in candidate division MSBL1 archaeon SCGC-AAA382A03

Class: Genetic information processing. Proteins placed by automatic annotation (unreviewed entries).

Member: ribonucleoside-diphosphate reductase (EC 1.17.4.1). Genes: AKJ49_01015 (A0A133VFX0)
  a 2'-deoxyribonucleoside 5'-diphosphate + [thioredoxin]-disulfide + H2O = a ribonucleoside 5'-diphosphate + [thioredoxin]-dithiol [RHEA:23252]
